Organism: Asparagus officinalis
Source: MapMan bin assignment (PLAZA 5.0)

Genes assigned to this bin (2):
- evm.TU.AsparagusV1_08.411.V1.1
- evm.TU.AsparagusV1_05.811.V1.1

MapMan bin: RNA biosynthesis > RNA polymerase II-dependent transcription > transcription elongation > PAF1C transcription initiation and elongation complex > component VIP5/RTF1
Identifier: 15.3.5.1.3
Parent bin: RNA biosynthesis > RNA polymerase II-dependent transcription > transcription elongation > PAF1C transcription initiation and elongation complex
